One subsystem of 16bestgem Fistulifera solaris, a genome-scale metabolic model of Fistulifera solaris: 5 reactions and 10 genes.

reaction | equation | compartment | EC | gene rule | PMID
3-dehydroquinate dehydratase / shikimate dehydrogenase | 3-dehydroquinate ⇌ H2O + 3-dehydroshikimate | cytosol | - | (FisN_11Hh031 and FisN_11Lh031) or (FisN_1Hh591 and FisN_1Lh591) | -
3-dehydroquinate dehydratase / shikimate dehydrogenase | H+ + 3-dehydroshikimate + NADPH → shikimate + NADP+ | cytosol | - | FisN_1Hh591 and FisN_1Lh591 | -
shikimate kinase | shikimate + ATP → H+ + shikimate 3-phosphate + ADP | cytosol | - | (FisN_1Hh591 and FisN_1Lh591) or (FisN_4Lh502 and FisN_4Hh502) | -
3-phosphoshikimate 1-carboxyvinyltransferase | shikimate 3-phosphate + phosphoenolpyruvate ⇌ phosphate + 5-enolpyruvoyl-shikimate 3-phosphate | cytosol | - | (FisN_1Hh591 and FisN_1Lh591) or (FisN_1Lh668 and FisN_1Hh668) | -
chorismate synthase | 5-enolpyruvoyl-shikimate 3-phosphate → chorismate + phosphate | cytosol | - | FisN_1Hh387 and FisN_1Lh387 | -

Genes: FisN_1Hh591, FisN_1Lh591, FisN_1Lh668, FisN_1Hh668, FisN_11Hh031, FisN_11Lh031, FisN_1Hh387, FisN_1Lh387, FisN_4Lh502, FisN_4Hh502

Subsystem: chorismate biosynthesis from 3-dehydroquinate